IMP biosynthesis via de novo pathway in Bacillus cereus ATCC 14579

Class: Purine metabolism. Proteins placed by automatic annotation (unreviewed entries).

Sub-pathway: N(1)-(5-phospho-D-ribosyl)glycinamide from 5-phospho-alpha-D-ribose 1-diphosphate
Step 1 of 2: amidophosphoribosyltransferase (EC 2.4.2.14). Genes: purF (BC_0330, Q81IQ2)
  5-phospho-beta-D-ribosylamine + L-glutamate + diphosphate = 5-phospho-alpha-D-ribose 1-diphosphate + L-glutamine + H2O [RHEA:14905]
Step 2 of 2: phosphoribosylamine--glycine ligase (EC 6.3.4.13). Genes: purD (BC_0334, Q81IP8)
  5-phospho-beta-D-ribosylamine + glycine + ATP = N(1)-(5-phospho-beta-D-ribosyl)glycinamide + ADP + phosphate + H(+) [RHEA:17453]

Sub-pathway: N(2)-formyl-N(1)-(5-phospho-D-ribosyl)glycinamide from N(1)-(5-phospho-D-ribosyl)glycinamide (10-formyl THF route)
Step 1 of 1: phosphoribosylglycinamide formyltransferase 1 (EC 2.1.2.2). Genes: purN (BC_0332, Q81IQ0)
  N(1)-(5-phospho-beta-D-ribosyl)glycinamide + (6R)-10-formyltetrahydrofolate = N(2)-formyl-N(1)-(5-phospho-beta-D-ribosyl)glycinamide + (6S)-5,6,7,8-tetrahydrofolate + H(+) [RHEA:15053]

Sub-pathway: 5-amino-1-(5-phospho-D-ribosyl)imidazole from N(2)-formyl-N(1)-(5-phospho-D-ribosyl)glycinamide
Step 1 of 2: phosphoribosylformylglycinamidine synthase (EC 6.3.5.3). Genes: purS (BC_0327, Q81IQ5)
  N(2)-formyl-N(1)-(5-phospho-beta-D-ribosyl)glycinamide + L-glutamine + ATP + H2O = 2-formamido-N(1)-(5-O-phospho-beta-D-ribosyl)acetamidine + L-glutamate + ADP + phosphate + H(+) [RHEA:17129]

Sub-pathway: 5-amino-1-(5-phospho-D-ribosyl)imidazole-4-carboxylate from 5-amino-1-(5-phospho-D-ribosyl)imidazole (N5-CAIR route)
Step 1 of 2: 5-(carboxyamino)imidazole ribonucleotide synthase (EC 6.3.4.18). Genes: purK (BC_0324, Q81IQ8)
  5-amino-1-(5-phospho-beta-D-ribosyl)imidazole + hydrogencarbonate + ATP = 5-carboxyamino-1-(5-phospho-D-ribosyl)imidazole + ADP + phosphate + 2 H(+) [RHEA:19317]
Step 2 of 2: 5-(carboxyamino)imidazole ribonucleotide mutase (EC 5.4.99.18). Genes: purE (BC_0323, Q81IQ9)
  5-carboxyamino-1-(5-phospho-D-ribosyl)imidazole + H(+) = 5-amino-1-(5-phospho-D-ribosyl)imidazole-4-carboxylate [RHEA:13193]

Sub-pathway: 5-amino-1-(5-phospho-D-ribosyl)imidazole-4-carboxamide from 5-amino-1-(5-phospho-D-ribosyl)imidazole-4-carboxylate
Step 2 of 2: adenylosuccinate lyase (EC 4.3.2.2). Genes: BC_0325 (Q81IQ7)
  (2S)-2-[5-amino-1-(5-phospho-beta-D-ribosyl)imidazole-4-carboxamido]succinate = 5-amino-1-(5-phospho-beta-D-ribosyl)imidazole-4-carboxamide + fumarate [RHEA:23920]
  N(6)-(1,2-dicarboxyethyl)-AMP = fumarate + AMP [RHEA:16853]
